Organism: Physcomitrium patens
Source: MapMan bin assignment (MapMan store resource 542)

Genes assigned to this bin (1):
- pp3c20_14730v3.1

MapMan bin: Protein homeostasis > protein quality control > ER Quality Control (ERQC) machinery > BiP chaperone system > co-chaperone (ERdj3a)
Identifier: 19.1.1.2.2
Parent bin: Protein homeostasis > protein quality control > ER Quality Control (ERQC) machinery > BiP chaperone system
